AGORA2 Gordonibacter pamelaeae ERR2221387: Pyruvate metabolism
Organism: Gordonibacter pamelaeae ERR2221387
14 reactions and 16 genes.
Reactions are grouped by the subsystem they have in other AGORA2 strains.

1. aldehyde dehydrogenase (aminoacetaldehyde, nad[c]), EC 1.2.1.3
   Aminoacetaldehyde + Water + Nicotinamide adenine dinucleotide ⇌ Glycine + 2 proton + Nicotinamide adenine dinucleotide - reduced  (cytoplasm)
   Genes: ERR2221387.contigs.RAST.CDS.2579 or ERR2221387.contigs.RAST.CDS.2656

2. Acetyl-CoA:carbon-dioxide ligase (ADP-forming), EC 6.4.1.2
   Acetyl-CoA + Carboxybiotin-carboxyl-carrier protein → Holocarboxylase (biotin covalent bound to Lys residue of apoC) + Malonyl-CoA  (cytoplasm)
   Genes: unknown gene and ERR2221387.contigs.RAST.CDS.1117

3. acetate kinase, EC 2.7.2.1
   Acetate + ATP ⇌ Acetyl phosphate + ADP  (cytoplasm)
   Genes: ERR2221387.contigs.RAST.CDS.1337

4. phosphotransacetylase, EC 2.3.1.8
   Acetyl-CoA + hydrogenphosphate ⇌ Acetyl phosphate + Coenzyme A  (cytoplasm)
   Genes: ERR2221387.contigs.RAST.CDS.1338

5. alcohol dehydrogenase (glycerol), EC 1.1.1.1
   D-Glyceraldehyde + proton + Nicotinamide adenine dinucleotide - reduced ⇌ Glycerol + Nicotinamide adenine dinucleotide  (cytoplasm)
   Genes: ERR2221387.contigs.RAST.CDS.2657

6. alcohol dehydrogenase (butanol), EC 1.1.1.-
   butanol + Nicotinamide adenine dinucleotide ⇌ Butanal + proton + Nicotinamide adenine dinucleotide - reduced  (cytoplasm)
   Genes: ERR2221387.contigs.RAST.CDS.464 and unknown gene

7. Dihydroxyacetone phosphotransferase, EC 2.7.1.121
   glycerone + Phosphoenolpyruvate → Dihydroxyacetone phosphate + Pyruvate  (cytoplasm)
   Genes: ERR2221387.contigs.RAST.CDS.1776

8. Pyruvate-flavodoxin oxidoreductase (EC 1.2.7.-), EC 1.2.7.1
   Acetyl-CoA + Carbon dioxide + Reduced ferredoxin ⇌ Coenzyme A + Oxidized ferredoxin + proton + Pyruvate  (cytoplasm)
   Genes: ERR2221387.contigs.RAST.CDS.3019 or ERR2221387.contigs.RAST.CDS.3021 or ERR2221387.contigs.RAST.CDS.3020 or ERR2221387.contigs.RAST.CDS.3437

9. Lactaldehyde Dehydrogenase, EC 1.2.1.22
   Water + (S)-lactaldehyde + Nicotinamide adenine dinucleotide → 2 proton + L-lactate + Nicotinamide adenine dinucleotide - reduced  (cytoplasm)
   Genes: ERR2221387.contigs.RAST.CDS.1972

10. L-Lactate dehydrogenase, irreversible
   2 Ferricytochrome c + L-lactate → 2 Ferrocytochrome C + 2 proton + Pyruvate  (cytoplasm)
   Genes: ERR2221387.contigs.RAST.CDS.1685

11. L-Lactate dehydrogenase (ubiquinone), EC 1.1.2.3
   L-lactate + Ubiquinone-8 → Pyruvate + Ubiquinol-8  (cytoplasm)
   Genes: ERR2221387.contigs.RAST.CDS.1685

12. L-Lactate dehydrogenase (menaquinone), EC 1.1.2.3
   L-lactate + Menaquinone 8 → Menaquinol 8 + Pyruvate  (cytoplasm)
   Genes: ERR2221387.contigs.RAST.CDS.1685

13. Hydroxyacylglutathione Hydrolase, EC 3.1.2.6
   Water + (R)-S-lactoylglutathionate(1-) → Reduced glutathione + proton + D-lactate  (cytoplasm)
   Genes: ERR2221387.contigs.RAST.CDS.407

14. Lactoylglutathione Lyase, EC 4.4.1.5
   Reduced glutathione + methylglyoxal → (R)-S-lactoylglutathionate(1-)  (cytoplasm)
   Genes: ERR2221387.contigs.RAST.CDS.678

Genes: ERR2221387.contigs.RAST.CDS.2579, ERR2221387.contigs.RAST.CDS.2656, ERR2221387.contigs.RAST.CDS.1117, ERR2221387.contigs.RAST.CDS.1337, ERR2221387.contigs.RAST.CDS.2657, ERR2221387.contigs.RAST.CDS.464, ERR2221387.contigs.RAST.CDS.1776, ERR2221387.contigs.RAST.CDS.407, ERR2221387.contigs.RAST.CDS.1972, ERR2221387.contigs.RAST.CDS.678, ERR2221387.contigs.RAST.CDS.1685, ERR2221387.contigs.RAST.CDS.3019, ERR2221387.contigs.RAST.CDS.3021, ERR2221387.contigs.RAST.CDS.3020, ERR2221387.contigs.RAST.CDS.3437, ERR2221387.contigs.RAST.CDS.1338